Pathway: Tyrosine metabolism - Ictalurus punctatus (channel catfish)
KEGG pathway ipu00350
Organism: Ictalurus punctatus (channel catfish) (Eukaryotes > Animals > Fishes > Siluriformes)
The steps and any description are KEGG's general ones. This genome's genes are matched to them by orthology.
Class: Metabolism > Amino acid metabolism

## Tyrosine degradation, tyrosine => homogentisate (module M00044, complete in this genome)
1. L-Tyrosine => 3-(4-Hydroxyphenyl)pyruvate. L-Tyrosine + 2-Oxoglutarate <=> 3-(4-Hydroxyphenyl)pyruvate + L-Glutamate (R00734, EC 2.6.1.1, 2.6.1.5). Catalysed by tyrosine aminotransferase: tat (108264225); aspartate aminotransferase, cytoplasmic: got1 (100304844), got1l1 (108265709); aspartate aminotransferase, mitochondrial: got2a (100528312). Alternatively: L-Tyrosine + H2O + Oxygen <=> 3-(4-Hydroxyphenyl)pyruvate + Ammonia + Hydrogen peroxide (R00729, EC 1.4.3.2). Catalysed by L-amino-acid oxidase: il4i1 (108277784).
2. 3-(4-Hydroxyphenyl)pyruvate => Homogentisate. 3-(4-Hydroxyphenyl)pyruvate + Oxygen <=> Homogentisate + CO2 (R02521, EC 1.13.11.27). Catalysed by 4-hydroxyphenylpyruvate dioxygenase: hpda (108260398), 108264894.
3. Homogentisate => 4-Maleylacetoacetate. Homogentisate + Oxygen <=> 4-Maleylacetoacetate (R02519, EC 1.13.11.5). Catalysed by homogentisate 1,2-dioxygenase: hgd (100528609).
4. 4-Maleylacetoacetate <=> 4-Fumarylacetoacetate (R03181, EC 5.2.1.2). Catalysed by maleylacetoacetate isomerase: gstz1 (108269941).
5. 4-Fumarylacetoacetate => Acetoacetate + Fumarate. Acetoacetate + Fumarate <=> 4-Fumarylacetoacetate + H2O (R01364, EC 3.7.1.2). Catalysed by fumarylacetoacetase: fah (108271092).

## Catecholamine biosynthesis, tyrosine => dopamine => noradrenaline => adrenaline (module M00042, complete in this genome)
1. L-Tyrosine => 3,4-Dihydroxy-L-phenylalanine. L-Tyrosine + Oxygen <=> 3,4-Dihydroxy-L-phenylalanine + H2O (R00731, EC 1.14.18.1). Catalysed by tyrosinase: 100304491, tyr (108277956). Alternatively: Tetrahydrobiopterin + L-Tyrosine + Oxygen <=> 3,4-Dihydroxy-L-phenylalanine + Dihydrobiopterin + H2O (R01815, EC 1.14.16.2). Catalysed by tyrosine 3-monooxygenase: th (108274586), th2 (108279869).
2. 3,4-Dihydroxy-L-phenylalanine => Dopamine. 3,4-Dihydroxy-L-phenylalanine <=> Dopamine + CO2 (R02080, EC 4.1.1.28). Catalysed by aromatic-L-amino-acid/L-tryptophan decarboxylase: ddc (108275746).
3. Dopamine => L-Noradrenaline. Dopamine + 2 Ascorbate + Oxygen <=> L-Noradrenaline + 2 Monodehydroascorbate + H2O (R02535, EC 1.14.17.1). Catalysed by dopamine beta-monooxygenase: dbh (108276829).
4. L-Noradrenaline => L-Adrenaline. S-Adenosyl-L-methionine + L-Noradrenaline <=> S-Adenosyl-L-homocysteine + L-Adrenaline (R02533, EC 2.1.1.28). Catalysed by phenylethanolamine N-methyltransferase: 108273631.

## Thyroid hormone biosynthesis, tyrosine => triiodothyronine/thyroxine (module M00043, complete in this genome)
1. L-Tyrosine => 3-Iodo-L-tyrosine. Hydroiodic acid + 3-Iodo-L-tyrosine <=> Iodine + L-Tyrosine (R03539, EC 1.11.1.8). Catalysed by thyroid peroxidase: tpo (108269580), epx (108274988).
2. 3-Iodo-L-tyrosine => 3,5-Diiodo-L-tyrosine. Hydroiodic acid + 3,5-Diiodo-L-tyrosine <=> 3-Iodo-L-tyrosine + Iodine (R03973, EC 1.11.1.8). Catalysed by thyroid peroxidase: tpo, epx.
3. 3,5-Diiodo-L-tyrosine => Triiodothyronine. 3-Iodo-L-tyrosine + 3,5-Diiodo-L-tyrosine + Hydrogen peroxide <=> Triiodothyronine + Dehydroalanine + 2 H2O (R03953, EC 1.11.1.8). Catalysed by thyroid peroxidase: tpo, epx.
4. From the product of step 2: 3,5-Diiodo-L-tyrosine => Thyroxine. 2 3,5-Diiodo-L-tyrosine + Hydrogen peroxide <=> Thyroxine + Dehydroalanine + 2 H2O (R03208, EC 1.11.1.8). Catalysed by thyroid peroxidase: tpo, epx.

## Further reactions
3,4-Dihydroxyphenylacetaldehyde => 3,4-Dihydroxyphenylacetate. 3,4-Dihydroxyphenylacetaldehyde + NAD+ + H2O <=> 3,4-Dihydroxyphenylacetate + NADH + H+ (R03300, EC 1.2.1.5). Catalysed by aldehyde dehydrogenase (NAD(P)+): aldh3b1 (108258475).
3,4-Dihydroxyphenylacetate => Homovanillate. S-Adenosyl-L-methionine + 3,4-Dihydroxyphenylacetate <=> S-Adenosyl-L-homocysteine + Homovanillate (R03304, EC 2.1.1.6). Catalysed by catechol O-methyltransferase: 108265311, 108268575, tomt (108277653), comta (124625982), tomt (128628659).
3,4-Dihydroxyphenylacetaldehyde => 3,4-Dihydroxyphenylacetate. 3,4-Dihydroxyphenylacetaldehyde + NADP+ + H2O <=> 3,4-Dihydroxyphenylacetate + NADPH + H+ (R03302, EC 1.2.1.5). Catalysed by aldehyde dehydrogenase (NAD(P)+): aldh3b1.
L-Dopachrome <=> 5,6-Dihydroxyindole-2-carboxylate (R03673, EC 5.3.3.12). Catalysed by dopachrome tautomerase: dct (108266888).
5,6-Dihydroxyindole-2-carboxylate => 5,6-Indolequinone-2-carboxylic acid. 2 5,6-Dihydroxyindole-2-carboxylate + Oxygen <=> 2 5,6-Indolequinone-2-carboxylic acid + 2 H2O (R08965, EC 1.14.18.-). Catalysed by tyrosinase-related protein 1: tyrp1b (108260798), 108260967.
5,6-Dihydroxyindole => Indole-5,6-quinone. 2 5,6-Dihydroxyindole + Oxygen <=> 2 Indole-5,6-quinone + 2 H2O (R04884, EC 1.14.18.1). Catalysed by tyrosinase: 100304491, tyr.
L-Tyrosine => Tyramine. L-Tyrosine <=> Tyramine + CO2 (R00736, EC 4.1.1.28). Catalysed by aromatic-L-amino-acid/L-tryptophan decarboxylase: ddc.
Tyramine => 4-Hydroxyphenylacetaldehyde. Tyramine + H2O + Oxygen <=> 4-Hydroxyphenylacetaldehyde + Ammonia + Hydrogen peroxide (R02382, EC 1.4.3.21, 1.4.3.4). Catalysed by monoamine oxidase: maoa (108266753), si:ch211-127i16.2 (108276518); primary-amine oxidase: aoc2 (108276610).
4-Hydroxyphenylacetaldehyde <=> 4-Hydroxyphenylacetate. 4-Hydroxyphenylacetaldehyde + NAD+ + H2O <=> 4-Hydroxyphenylacetate + NADH + H+ (R02695, EC 1.2.1.5). Catalysed by aldehyde dehydrogenase (NAD(P)+): aldh3b1.
3-Fumarylpyruvate => Pyruvate + Fumarate. 3-Fumarylpyruvate + H2O <=> Fumarate + Pyruvate (R01085, EC 3.7.1.5). Catalysed by acylpyruvate hydrolase: fahd1 (108254991).
Gentisate aldehyde => 2,5-Dihydroxybenzoate. 2,5-Dihydroxybenzoate + Hydrogen peroxide <=> Gentisate aldehyde + Oxygen + H2O (R02657, EC 1.2.3.1). Catalysed by aldehyde oxidase: aox6 (108259545).
4-Hydroxyphenylacetaldehyde <=> 4-Hydroxyphenylacetate. 4-Hydroxyphenylacetaldehyde + NADP+ + H2O <=> 4-Hydroxyphenylacetate + NADPH + H+ (R02697, EC 1.2.1.5). Catalysed by aldehyde dehydrogenase (NAD(P)+): aldh3b1.
L-Tyrosine => Dopaquinone. 3,4-Dihydroxy-L-phenylalanine + L-Tyrosine + Oxygen <=> Dopaquinone + 3,4-Dihydroxy-L-phenylalanine + H2O (R02078, EC 1.14.18.1). Catalysed by tyrosinase: 100304491, tyr.
3-(4-Hydroxyphenyl)pyruvate <=> 2-Hydroxy-3-(4-hydroxyphenyl)propenoate (R03342, EC 5.3.2.1). Catalysed by phenylpyruvate tautomerase: mif (100305114).
Dopamine => 3,4-Dihydroxyphenylacetaldehyde. Dopamine + H2O + Oxygen <=> 3,4-Dihydroxyphenylacetaldehyde + Ammonia + Hydrogen peroxide (R04300, EC 1.4.3.21, 1.4.3.4). Catalysed by monoamine oxidase: maoa, si:ch211-127i16.2; primary-amine oxidase: aoc2.
Dopamine => 3-Methoxytyramine. S-Adenosyl-L-methionine + Dopamine <=> S-Adenosyl-L-homocysteine + 3-Methoxytyramine (R04301, EC 2.1.1.6). Catalysed by catechol O-methyltransferase: 108265311, 108268575, tomt, comta.
3-Methoxytyramine => 3-Methoxy-4-hydroxyphenylacetaldehyde. 3-Methoxytyramine + H2O + Oxygen <=> 3-Methoxy-4-hydroxyphenylacetaldehyde + Hydrogen peroxide + Ammonia (R04890, EC 1.4.3.4). Catalysed by monoamine oxidase: maoa, si:ch211-127i16.2.
3-Methoxy-4-hydroxyphenylacetaldehyde => Homovanillate. 3-Methoxy-4-hydroxyphenylacetaldehyde + NAD+ + H2O <=> Homovanillate + NADH + H+ (R04888, EC 1.2.1.5). Catalysed by aldehyde dehydrogenase (NAD(P)+): aldh3b1.
3-Methoxy-4-hydroxyphenylacetaldehyde => Homovanillate. 3-Methoxy-4-hydroxyphenylacetaldehyde + NADP+ + H2O <=> Homovanillate + NADPH + H+ (R04889, EC 1.2.1.5). Catalysed by aldehyde dehydrogenase (NAD(P)+): aldh3b1.
L-Noradrenaline => 3,4-Dihydroxymandelaldehyde. L-Noradrenaline + H2O + Oxygen <=> 3,4-Dihydroxymandelaldehyde + Ammonia + Hydrogen peroxide (R02532, EC 1.4.3.4). Catalysed by monoamine oxidase: maoa, si:ch211-127i16.2.
3,4-Dihydroxymandelaldehyde <=> 3,4-Dihydroxymandelate. 3,4-Dihydroxymandelaldehyde + NAD+ + H2O <=> 3,4-Dihydroxymandelate + NADH + H+ (R04882, EC 1.2.1.5). Catalysed by aldehyde dehydrogenase (NAD(P)+): aldh3b1.
3,4-Dihydroxymandelate <=> 3-Methoxy-4-hydroxymandelate. S-Adenosyl-L-methionine + 3,4-Dihydroxymandelate <=> S-Adenosyl-L-homocysteine + 3-Methoxy-4-hydroxymandelate (R04887, EC 2.1.1.6). Catalysed by catechol O-methyltransferase: 108265311, 108268575, tomt, comta.
3,4-Dihydroxymandelaldehyde <=> 3,4-Dihydroxymandelate. 3,4-Dihydroxymandelaldehyde + NADP+ + H2O <=> 3,4-Dihydroxymandelate + NADPH + H+ (R04883, EC 1.2.1.5). Catalysed by aldehyde dehydrogenase (NAD(P)+): aldh3b1.
L-Noradrenaline => L-Normetanephrine. S-Adenosyl-L-methionine + L-Noradrenaline <=> S-Adenosyl-L-homocysteine + L-Normetanephrine (R02534, EC 2.1.1.6). Catalysed by catechol O-methyltransferase: 108265311, 108268575, tomt, comta.
L-Normetanephrine => 3-Methoxy-4-hydroxyphenylglycolaldehyde. L-Normetanephrine + H2O + Oxygen <=> 3-Methoxy-4-hydroxyphenylglycolaldehyde + Ammonia + Hydrogen peroxide (R04893, EC 1.4.3.4). Catalysed by monoamine oxidase: maoa, si:ch211-127i16.2.
3-Methoxy-4-hydroxyphenylglycolaldehyde => 3-Methoxy-4-hydroxymandelate. 3-Methoxy-4-hydroxyphenylglycolaldehyde + NAD+ + H2O <=> 3-Methoxy-4-hydroxymandelate + NADH + H+ (R04891, EC 1.2.1.5). Catalysed by aldehyde dehydrogenase (NAD(P)+): aldh3b1.
3-Methoxy-4-hydroxyphenylglycolaldehyde => 3-Methoxy-4-hydroxymandelate. 3-Methoxy-4-hydroxyphenylglycolaldehyde + NADP+ + H2O <=> 3-Methoxy-4-hydroxymandelate + NADPH + H+ (R04892, EC 1.2.1.5). Catalysed by aldehyde dehydrogenase (NAD(P)+): aldh3b1.
L-Adrenaline => 3,4-Dihydroxymandelaldehyde. L-Adrenaline + H2O + Oxygen <=> 3,4-Dihydroxymandelaldehyde + Methylamine + Hydrogen peroxide (R02919, EC 1.4.3.4). Catalysed by monoamine oxidase: maoa, si:ch211-127i16.2.
L-Adrenaline => L-Metanephrine. S-Adenosyl-L-methionine + L-Adrenaline <=> S-Adenosyl-L-homocysteine + L-Metanephrine (R02920, EC 2.1.1.6). Catalysed by catechol O-methyltransferase: 108265311, 108268575, tomt, comta.
L-Metanephrine => 3-Methoxy-4-hydroxyphenylglycolaldehyde. L-Metanephrine + H2O + Oxygen <=> 3-Methoxy-4-hydroxyphenylglycolaldehyde + Hydrogen peroxide + Methylamine (R04894, EC 1.4.3.4). Catalysed by monoamine oxidase: maoa, si:ch211-127i16.2.
3,4-Dihydroxyphenylethyleneglycol <=> 3,4-Dihydroxymandelaldehyde. 3,4-Dihydroxyphenylethyleneglycol + NAD+ <=> 3,4-Dihydroxymandelaldehyde + NADH + H+ (R04880, EC 1.1.1.1). Catalysed by S-(hydroxymethyl)glutathione dehydrogenase / alcohol dehydrogenase: 108262019, 108263479, 108268711, 108268712, 108268713, 108268714, adh5 (108269088).
3,4-Dihydroxyphenylethyleneglycol => 3-Methoxy-4-hydroxyphenylethyleneglycol. S-Adenosyl-L-methionine + 3,4-Dihydroxyphenylethyleneglycol <=> S-Adenosyl-L-homocysteine + 3-Methoxy-4-hydroxyphenylethyleneglycol (R04881, EC 2.1.1.6). Catalysed by catechol O-methyltransferase: 108265311, 108268575, tomt, comta.

## Modules complete in this genome
Thyroid hormone biosynthesis, tyrosine => triiodothyronine/thyroxine (M00043)
Catecholamine biosynthesis, tyrosine => dopamine => noradrenaline => adrenaline (M00042)
Tyrosine degradation, tyrosine => homogentisate (M00044)
